phaeogem Chordaria linearis: fatty acid beta-oxidation (peroxisome, yeast)
Organism: Chordaria linearis
3 reactions and 11 genes.

1. 2,3,4-saturated fatty acyl-CoA synthetase (ACYLCOASYN-RXN)
   a 2,3,4-saturated fatty acid + CoA + ATP => a 2,3,4-saturated fatty acyl CoA + diphosphate + AMP  (cytosol)
   Genes: (C_linearis_contig7_14428_1) or (C_linearis_contig5_11584_1) or (C_linearis_contig76_15221_1) or (C_linearis_contig44_10836_1)

2. acyl-CoA oxidase (octadecanoyl-CoA), peroxisomal (RXN-11026)
   a 2,3,4-saturated fatty acyl CoA + dioxygen => a (2E)-2-enoyl-CoA + hydrogen peroxide  (cytosol)
   Genes: (C_linearis_contig4_9946_1) or (C_linearis_contig4_9938_1) or (C_linearis_contig21_5360_1)

3. 2-methylacetoacetyl-CoA thiolase [misleading] (KETOACYLCOATHIOL-RXN)
   a 2,3,4-saturated 3-oxoacyl-CoA + CoA => a 2,3,4-saturated fatty acyl CoA + acetyl-CoA  (cytosol)
   Genes: (C_linearis_contig66_13894_1) or (C_linearis_contig4_9946_1) or (C_linearis_contig10_625_1) or (C_linearis_contig2_4725_1) or (C_linearis_contig11_1278_1)

Genes: C_linearis_contig7_14428_1, C_linearis_contig5_11584_1, C_linearis_contig76_15221_1, C_linearis_contig44_10836_1, C_linearis_contig66_13894_1, C_linearis_contig4_9946_1, C_linearis_contig10_625_1, C_linearis_contig2_4725_1, C_linearis_contig11_1278_1, C_linearis_contig4_9938_1, C_linearis_contig21_5360_1